Regulon: LOC106343537 targets
Species: Brassica oleracea
Database: PlantRegMap
Product: protein REVEILLE 8
Method: promoter motif matches that lie in conserved elements or pass the FunTFBS conservation filter

Targets with a functional binding site (FunTFBS) (49):
LOC106292894, LOC106294704, LOC106298758, LOC106300267, LOC106300808, LOC106301195, LOC106305722, LOC106305838, LOC106306087, LOC106306318, LOC106306321, LOC106307391, LOC106307626, LOC106307684, LOC106308275, LOC106310278, LOC106312648, LOC106312940, LOC106314016, LOC106314041, LOC106315457, LOC106317971, LOC106318055, LOC106318420, LOC106319402,
LOC106319487, LOC106319488, LOC106322514, LOC106324533, LOC106325176, LOC106325349, LOC106325732, LOC106327559, LOC106328374, LOC106328980, LOC106330776, LOC106330955, LOC106331805, LOC106332387, LOC106334571, LOC106335337, LOC106336158, LOC106336755, LOC106336937, LOC106339295, LOC106339609, LOC106342570, LOC106344094, LOC106344954

Targets with a motif in a conserved element (88):
LOC106292519, LOC106292933, LOC106293235, LOC106294091, LOC106294537, LOC106294953, LOC106295882, LOC106295897, LOC106298074, LOC106298286, LOC106299180, LOC106300193, LOC106303008, LOC106304106, LOC106304189, LOC106305205, LOC106305967, LOC106305983, LOC106306244, LOC106306484, LOC106307273, LOC106308095, LOC106309211, LOC106310226, LOC106310400,
LOC106311189, LOC106311440, LOC106311642, LOC106313175, LOC106313368, LOC106313987, LOC106314936, LOC106315377, LOC106315486, LOC106315824, LOC106316669, LOC106316790, LOC106318146, LOC106318147, LOC106318617, LOC106318815, LOC106318881, LOC106319099, LOC106319581, LOC106320527, LOC106322474, LOC106325659, LOC106325818, LOC106326513, LOC106326528,
LOC106326870, LOC106326959, LOC106327023, LOC106327124, LOC106327139, LOC106327634, LOC106327900, LOC106329244, LOC106329565, LOC106331548, LOC106331925, LOC106332541, LOC106332669, LOC106332693, LOC106333061, LOC106333275, LOC106333393, LOC106334584, LOC106334886, LOC106335131, LOC106335307, LOC106335466, LOC106337444, LOC106337631, LOC106337768,
LOC106338482, LOC106339517, LOC106339698, LOC106340141, LOC106340903, LOC106341979, LOC106342079, LOC106342720, LOC106342805, LOC106343207, LOC106343350, TRNAE-UUC, TRNAV-UAC
